DNA replication - Anguilla rostrata (American eel)
KEGG pathway arot03030
Organism: Anguilla rostrata (American eel) (Eukaryotes > Animals > Fishes > other Teleostei)
Derived from the reference map by orthology, which does not show that the pathway is active here.
Class: Genetic Information Processing > Replication and repair

[Genes]
- mcm5 (135242912): DNA replication licensing factor MCM5 [K02209; EC 5.6.2.3]
- mcm7 (135250035): DNA replication licensing factor MCM7 [K02210; EC 5.6.2.3]
- mcm4 (135261118): DNA replication licensing factor MCM4 [K02212; EC 5.6.2.3]
- pola1 (135254115): DNA polymerase alpha subunit A [K02320; EC 2.7.7.7]
- pola2 (135250117): DNA polymerase alpha subunit B [K02321]
- pole (135264765): DNA polymerase epsilon subunit 1 [K02324; EC 2.7.7.7]
- pole2 (135251946): DNA polymerase epsilon subunit 2 [K02325; EC 2.7.7.7]
- pole3 (135265092): DNA polymerase epsilon subunit 3 [K02326; EC 2.7.7.7]
- pold1 (135243145): DNA polymerase delta subunit 1 [K02327; EC 2.7.7.7]
- 135248042: DNA polymerase delta subunit 1 [K02327; EC 2.7.7.7]
- pold2 (135264870): DNA polymerase delta subunit 2 [K02328]
- mcm2 (135237383): DNA replication licensing factor MCM2 [K02540; EC 5.6.2.3]
- mcm3l (135253957): DNA replication licensing factor MCM3 [K02541; EC 5.6.2.3]
- mcm3 (135257861): DNA replication licensing factor MCM3 [K02541; EC 5.6.2.3]
- mcm6 (135250836): DNA replication licensing factor MCM6 [K02542; EC 5.6.2.3]
- mcm6l (135260658): DNA replication licensing factor MCM6 [K02542; EC 5.6.2.3]
- prim1 (135237936): DNA primase small subunit [K02684; EC 2.7.7.102]
- prim2 (135244862): DNA primase large subunit [K02685]
- ssbp1 (135259222): single-strand DNA-binding protein [K03111]
- rnaseh1 (135257242): ribonuclease HI [K03469; EC 3.1.26.4]
- pold3 (135263944): DNA polymerase delta subunit 3 [K03504]
- pold4 (135255960): DNA polymerase delta subunit 4 [K03505]
- pole4 (135252935): DNA polymerase epsilon subunit 4 [K03506; EC 2.7.7.7]
- fen1 (135252763): flap endonuclease-1 [K04799; EC 3.1.-.-]
- zgc:110269 (135256946): flap endonuclease-1 [K04799; EC 3.1.-.-]
- 135264893: proliferating cell nuclear antigen [K04802]
- rpa1 (135263414): replication factor A1 [K07466]
- rpa2 (135239291): replication factor A2 [K10739]
- rpa3 (135262148): replication factor A3 [K10740]
- dna2 (135247724): DNA replication ATP-dependent helicase/nuclease Dna2 [K10742; EC 5.6.2.3, 3.1.-.-]
- rnaseh2a (135248922): ribonuclease H2 subunit A [K10743; EC 3.1.26.4]
- rnaseh2b (135240834): ribonuclease H2 subunit B [K10744]
- lig1 (135260631): DNA ligase 1 [K10747; EC 6.5.1.1, 6.5.1.6, 6.5.1.7]
- rfc1 (135254613): replication factor C subunit 1 [K10754]
- rfc4 (135252185): replication factor C subunit 2/4 [K10755]
- rfc2 (135263924): replication factor C subunit 2/4 [K10755]
- rfc3 (135264080): replication factor C subunit 3/5 [K10756]
- rfc5 (135264802): replication factor C subunit 3/5 [K10756]
